Organism: Bubo bubo. Proteins placed by automatic annotation (unreviewed entries).

Sub-pathway: dUMP from dCTP (dUTP route)
Step 2 of 2: dUTP diphosphatase (EC 3.6.1.23). Genes: ENSBOBG00000003264.1 (A0A8C0EIN5), ENSBOBG00000003980.1 (A0A8C0EPA9), ENSBOBG00000008176.1 (A0A8C0F1C0), ENSBOBG00000007281.1 (A0A8C0F6D9), ENSBOBG00000011747.1 (A0A8C0FK12), ENSBOBG00000013429.1 (A0A8C0FNY6), ENSBOBG00000014806.1 (A0A8C0G524), ENSBOBG00000012038.1 (A0A8C0IGH0)
  dUTP + H2O = dUMP + diphosphate + H(+) [RHEA:10248]

Pathway: dUMP biosynthesis (pyrimidine metabolism) in Bubo bubo.
